Phagosome in Henningerozyma blattae
Subsystem of Tetrapisispora_blattae (Yeast-Species-GEMs, models), a genome-scale metabolic model of Henningerozyma blattae. It holds 18 reactions and 17 genes.

1. phosphatidylinositol 3-kinase (1-16:0, 2-16:1), vacuolar membrane (r_2852), EC 2.7.1.137, 2.7.11.1
   1-phosphatidyl-1D-myo-inositol (1-16:0, 2-16:1) + ATP => H+ + ADP + 1-phosphatidyl-1D-myo-inositol 3-phosphate (1-16:0, 2-16:1)  (vacuolar membrane)
   Genes: VPS15 [I2GWF6_TETBL] and VPS34 [I2H7M2_TETBL]

2. PI 3-P 5-kinase (1-16:0, 2-16:1), vacuolar membrane (r_2876), EC 2.7.1.150
   ATP + 1-phosphatidyl-1D-myo-inositol 3-phosphate (1-16:0, 2-16:1) => H+ + ADP + 1-phosphatidyl-1D-myo-inositol 3,5-bisphosphate (1-16:0, 2-16:1)  (vacuolar membrane)
   Genes: FAB1 [I2GXE2_TETBL]

3. phosphatidylinositol 3-kinase (1-16:1, 2-16:1), vacuolar membrane (r_2853), EC 2.7.1.137, 2.7.11.1
   ATP + 1-phosphatidyl-1D-myo-inositol (1-16:1, 2-16:1) => H+ + ADP + 1-phosphatidyl-1D-myo-inositol 3-phosphate (1-16:1, 2-16:1)  (vacuolar membrane)
   Genes: VPS15 [I2GWF6_TETBL] and VPS34 [I2H7M2_TETBL]

4. PI 3-P 5-kinase (1-16:1, 2-16:1), vacuolar membrane (r_2877), EC 2.7.1.150
   ATP + 1-phosphatidyl-1D-myo-inositol 3-phosphate (1-16:1, 2-16:1) => H+ + ADP + 1-phosphatidyl-1D-myo-inositol 3,5-bisphosphate (1-16:1, 2-16:1)  (vacuolar membrane)
   Genes: FAB1 [I2GXE2_TETBL]

5. phosphatidylinositol 3-kinase (1-18:0, 2-16:1), vacuolar membrane (r_2854), EC 2.7.1.137, 2.7.11.1
   ATP + 1-phosphatidyl-1D-myo-inositol (1-18:0, 2-16:1) => H+ + ADP + 1-phosphatidyl-1D-myo-inositol 3-phosphate (1-18:0, 2-16:1)  (vacuolar membrane)
   Genes: VPS15 [I2GWF6_TETBL] and VPS34 [I2H7M2_TETBL]

6. PI 3-P 5-kinase (1-18:0, 2-16:1), vacuolar membrane (r_2878), EC 2.7.1.150
   ATP + 1-phosphatidyl-1D-myo-inositol 3-phosphate (1-18:0, 2-16:1) => H+ + ADP + 1-phosphatidyl-1D-myo-inositol 3,5-bisphosphate (1-18:0, 2-16:1)  (vacuolar membrane)
   Genes: FAB1 [I2GXE2_TETBL]

7. phosphatidylinositol 3-kinase (1-18:1, 2-16:1), vacuolar membrane (r_2855), EC 2.7.1.137, 2.7.11.1
   ATP + 1-phosphatidyl-1D-myo-inositol (1-18:1, 2-16:1) => H+ + ADP + 1-phosphatidyl-1D-myo-inositol 3-phosphate (1-18:1, 2-16:1)  (vacuolar membrane)
   Genes: VPS15 [I2GWF6_TETBL] and VPS34 [I2H7M2_TETBL]

8. PI 3-P 5-kinase (1-18:1, 2-16:1), vacuolar membrane (r_2879), EC 2.7.1.150
   ATP + 1-phosphatidyl-1D-myo-inositol 3-phosphate (1-18:1, 2-16:1) => H+ + ADP + 1-phosphatidyl-1D-myo-inositol 3,5-bisphosphate (1-18:1, 2-16:1)  (vacuolar membrane)
   Genes: FAB1 [I2GXE2_TETBL]

9. phosphatidylinositol 3-kinase (1-16:0, 2-18:1), vacuolar membrane (r_2856), EC 2.7.1.137, 2.7.11.1
   ATP + 1-phosphatidyl-1D-myo-inositol (1-16:0, 2-18:1) => H+ + ADP + 1-phosphatidyl-1D-myo-inositol 3-phosphate (1-16:0, 2-18:1)  (vacuolar membrane)
   Genes: VPS15 [I2GWF6_TETBL] and VPS34 [I2H7M2_TETBL]

10. PI 3-P 5-kinase (1-16:0, 2-18:1), vacuolar membrane (r_2880), EC 2.7.1.150
   ATP + 1-phosphatidyl-1D-myo-inositol 3-phosphate (1-16:0, 2-18:1) => H+ + ADP + 1-phosphatidyl-1D-myo-inositol 3,5-bisphosphate (1-16:0, 2-18:1)  (vacuolar membrane)
   Genes: FAB1 [I2GXE2_TETBL]

11. phosphatidylinositol 3-kinase (1-16:1, 2-18:1), vacuolar membrane (r_2857), EC 2.7.1.137, 2.7.11.1
   ATP + 1-phosphatidyl-1D-myo-inositol (1-16:1, 2-18:1) => H+ + ADP + 1-phosphatidyl-1D-myo-inositol 3-phosphate (1-16:1, 2-18:1)  (vacuolar membrane)
   Genes: VPS15 [I2GWF6_TETBL] and VPS34 [I2H7M2_TETBL]

12. PI 3-P 5-kinase (1-16:1, 2-18:1), vacuolar membrane (r_2881), EC 2.7.1.150
   ATP + 1-phosphatidyl-1D-myo-inositol 3-phosphate (1-16:1, 2-18:1) => H+ + ADP + 1-phosphatidyl-1D-myo-inositol 3,5-bisphosphate (1-16:1, 2-18:1)  (vacuolar membrane)
   Genes: FAB1 [I2GXE2_TETBL]

13. phosphatidylinositol 3-kinase (1-18:0, 2-18:1), vacuolar membrane (r_2858), EC 2.7.1.137, 2.7.11.1
   ATP + 1-phosphatidyl-1D-myo-inositol (1-18:0, 2-18:1) => H+ + ADP + 1-phosphatidyl-1D-myo-inositol 3-phosphate (1-18:0, 2-18:1)  (vacuolar membrane)
   Genes: VPS15 [I2GWF6_TETBL] and VPS34 [I2H7M2_TETBL]

14. PI 3-P 5-kinase (1-18:0, 2-18:1), vacuolar membrane (r_2882), EC 2.7.1.150
   ATP + 1-phosphatidyl-1D-myo-inositol 3-phosphate (1-18:0, 2-18:1) => H+ + ADP + 1-phosphatidyl-1D-myo-inositol 3,5-bisphosphate (1-18:0, 2-18:1)  (vacuolar membrane)
   Genes: FAB1 [I2GXE2_TETBL]

15. phosphatidylinositol 3-kinase (1-18:1, 2-18:1), vacuolar membrane (r_2859), EC 2.7.1.137, 2.7.11.1
   ATP + 1-phosphatidyl-1D-myo-inositol (1-18:1, 2-18:1) => H+ + ADP + 1-phosphatidyl-1D-myo-inositol 3-phosphate (1-18:1, 2-18:1)  (vacuolar membrane)
   Genes: VPS15 [I2GWF6_TETBL] and VPS34 [I2H7M2_TETBL]

16. PI 3-P 5-kinase (1-18:1, 2-18:1), vacuolar membrane (r_2883), EC 2.7.1.150
   ATP + 1-phosphatidyl-1D-myo-inositol 3-phosphate (1-18:1, 2-18:1) => H+ + ADP + 1-phosphatidyl-1D-myo-inositol 3,5-bisphosphate (1-18:1, 2-18:1)  (vacuolar membrane)
   Genes: FAB1 [I2GXE2_TETBL]

17. V-ATPase, Golgi (r_1085), EC 3.1.-.-, 3.6.3.14
   ATP [cytoplasm] + H+ [cytoplasm] + H2O [cytoplasm] => ADP [cytoplasm] + 2 H+ [Golgi] + phosphate [cytoplasm]
   Genes: VMA2 [I2H0Y2_TETBL] and VMA1 [I2H3J4_TETBL] and VMA3 [I2H0S9_TETBL] and VMA8 [I2H6N5_TETBL] and VMA7 [I2H6K5_TETBL] and VMA16 [I2GXH0_TETBL] and VMA10 [I2GVD2_TETBL] and VMA5 [I2GUT0_TETBL] and VMA6 [I2GZA2_TETBL] and STV1 [I2GYJ6_TETBL] and VMA4 [I2H4D8_TETBL] and VMA11 [I2GV70_TETBL] and VMA13 [I2H8P1_TETBL]
   MetaNetX MNXR96133

18. V-ATPase, vacuole (r_1086), EC 3.1.-.-, 3.6.3.14
   ATP [cytoplasm] + H+ [cytoplasm] + H2O [cytoplasm] => ADP [cytoplasm] + 2 H+ [vacuole] + phosphate [cytoplasm]
   Genes: VMA2 [I2H0Y2_TETBL] and VMA1 [I2H3J4_TETBL] and VMA3 [I2H0S9_TETBL] and VMA8 [I2H6N5_TETBL] and VMA7 [I2H6K5_TETBL] and VMA16 [I2GXH0_TETBL] and VMA10 [I2GVD2_TETBL] and VMA5 [I2GUT0_TETBL] and VMA6 [I2GZA2_TETBL] and VPH1 [YOR270C] and VMA4 [I2H4D8_TETBL] and VMA11 [I2GV70_TETBL] and VMA13 [I2H8P1_TETBL]
   MetaNetX MNXR96133

Genes: VPS15, VPS34, FAB1, VMA2, VMA1, VMA3, VMA8, VMA7, VMA16, VMA10, VMA5, VMA6, STV1, VMA4, VMA11, VMA13, VPH1